Carbohydrate metabolism > nucleotide sugar biosynthesis > UDP-D-glucuronic acid synthesis > myo-inositol oxidation pathway (MIOP)
Ostreococcus lucimarinus, MapMan bin assignment (Mercator4 X4, Ensembl Plants 39)

Identifier: 3.8.3.2
Parent bin: Carbohydrate metabolism > nucleotide sugar biosynthesis > UDP-D-glucuronic acid synthesis
Child terms with annotated genes: Carbohydrate metabolism > nucleotide sugar biosynthesis > UDP-D-glucuronic acid synthesis > myo-inositol oxidation pathway (MIOP) > myo-inositol-1-phosphate synthase (1); Carbohydrate metabolism > nucleotide sugar biosynthesis > UDP-D-glucuronic acid synthesis > myo-inositol oxidation pathway (MIOP) > myo-inositol-1-phosphate phosphatase (1); Carbohydrate metabolism > nucleotide sugar biosynthesis > UDP-D-glucuronic acid synthesis > myo-inositol oxidation pathway (MIOP) > D-glucuronic acid kinase (1); Carbohydrate metabolism > nucleotide sugar biosynthesis > UDP-D-glucuronic acid synthesis > myo-inositol oxidation pathway (MIOP) > multifunctional UDP-monosaccharide pyrophosphorylase (2)

Carbohydrate metabolism > nucleotide sugar biosynthesis > UDP-D-glucuronic acid synthesis > myo-inositol oxidation pathway (MIOP) > myo-inositol-1-phosphate synthase (1):
OSTLU_36109

Carbohydrate metabolism > nucleotide sugar biosynthesis > UDP-D-glucuronic acid synthesis > myo-inositol oxidation pathway (MIOP) > myo-inositol-1-phosphate phosphatase (1):
OSTLU_38679

Carbohydrate metabolism > nucleotide sugar biosynthesis > UDP-D-glucuronic acid synthesis > myo-inositol oxidation pathway (MIOP) > D-glucuronic acid kinase (1):
- OSTLU_40817 (hypothetical protein)

Carbohydrate metabolism > nucleotide sugar biosynthesis > UDP-D-glucuronic acid synthesis > myo-inositol oxidation pathway (MIOP) > multifunctional UDP-monosaccharide pyrophosphorylase (2):
OSTLU_52106, OSTLU_51241
